A KEGG organism pathway
Organism: Haloferax larsenii (Prokaryotes > Archaea > Methanobacteriota > Haloferax)
The steps and any description are KEGG's general ones. This genome's genes are matched to them by orthology.

[Reaction sequence 1]
(1) Oxaloacetate => Phosphoenolpyruvate. ATP + Oxaloacetate <=> ADP + Phosphoenolpyruvate + CO2 (R00341, EC 4.1.1.49). Catalysed by phosphoenolpyruvate carboxykinase (ATP): KU306_04965.
(2) Phosphoenolpyruvate <=> 2-Phospho-D-glycerate. 2-Phospho-D-glycerate <=> Phosphoenolpyruvate + H2O (R00658, EC 4.2.1.11). Catalysed by enolase 1/2/3: eno (KU306_14680).
(3) 2-Phospho-D-glycerate <=> 3-Phospho-D-glycerate (R01518, EC 5.4.2.11, 5.4.2.12). Catalysed by 2,3-bisphosphoglycerate-dependent phosphoglycerate mutase: KU306_05195; 2,3-bisphosphoglycerate-independent phosphoglycerate mutase: gpmI (KU306_00765).
(4) 3-Phospho-D-glycerate <=> 3-Phospho-D-glyceroyl phosphate. ATP + 3-Phospho-D-glycerate <=> ADP + 3-Phospho-D-glyceroyl phosphate (R01512, EC 2.7.2.3). Catalysed by phosphoglycerate kinase: KU306_06990.
(5) 3-Phospho-D-glyceroyl phosphate <=> D-Glyceraldehyde 3-phosphate. D-Glyceraldehyde 3-phosphate + Orthophosphate + NAD+ <=> 3-Phospho-D-glyceroyl phosphate + NADH + H+ (R01061, EC 1.2.1.12, 1.2.1.59). Catalysed by glyceraldehyde 3-phosphate dehydrogenase (phosphorylating): gap (KU306_06995); glyceraldehyde-3-phosphate dehydrogenase (NAD(P)+) (phosphorylating): KU306_06975. Alternatively: D-Glyceraldehyde 3-phosphate + Orthophosphate + NADP+ <=> 3-Phospho-D-glyceroyl phosphate + NADPH + H+ (R01063, EC 1.2.1.59). Catalysed by glyceraldehyde-3-phosphate dehydrogenase (NAD(P)+) (phosphorylating): KU306_06975.
(6) D-Glyceraldehyde 3-phosphate <=> Glycerone phosphate (R01015, EC 5.3.1.1). Catalysed by triosephosphate isomerase (TIM): tpiA (KU306_11250).
(7) Glycerone phosphate + D-Glyceraldehyde 3-phosphate <=> D-Fructose 1,6-bisphosphate. D-Fructose 1,6-bisphosphate <=> Glycerone phosphate + D-Glyceraldehyde 3-phosphate (R01068, EC 4.1.2.13). Catalysed by fructose-bisphosphate aldolase, class II: KU306_12555; fructose-bisphosphate aldolase / 2-amino-3,7-dideoxy-D-threo-hept-6-ulosonate synthase: KU306_08485.
(8) D-Fructose 1,6-bisphosphate => D-Fructose 6-phosphate. D-Fructose 1,6-bisphosphate + H2O <=> D-Fructose 6-phosphate + Orthophosphate (R00762, EC 3.1.3.11). Catalysed by fructose-1,6-bisphosphatase I: KU306_12285.

[Reaction sequence 2]
(1) Pyruvate + Thiamin diphosphate => 2-(alpha-Hydroxyethyl)thiamine diphosphate. Pyruvate + Thiamin diphosphate <=> 2-(alpha-Hydroxyethyl)thiamine diphosphate + CO2 (R00014, EC 1.2.4.1). Catalysed by pyruvate dehydrogenase E1 component subunit alpha: KU306_02000, pdhA (KU306_04325), pdhA (KU306_16225); pyruvate dehydrogenase E1 component subunit beta: KU306_04330, KU306_16220.
(2) 2-(alpha-Hydroxyethyl)thiamine diphosphate + Enzyme N6-(lipoyl)lysine <=> [Dihydrolipoyllysine-residue acetyltransferase] S-acetyldihydrolipoyllysine + Thiamin diphosphate (R03270, EC 1.2.4.1). Catalysed by pyruvate dehydrogenase E1 component subunit alpha: KU306_02000, pdhA; pyruvate dehydrogenase E1 component subunit beta: KU306_04330, KU306_16220.
(3) [Dihydrolipoyllysine-residue acetyltransferase] S-acetyldihydrolipoyllysine <=> Acetyl-CoA + Enzyme N6-(dihydrolipoyl)lysine. Acetyl-CoA + Enzyme N6-(dihydrolipoyl)lysine <=> CoA + [Dihydrolipoyllysine-residue acetyltransferase] S-acetyldihydrolipoyllysine (R02569, EC 2.3.1.12). Catalysed by pyruvate dehydrogenase E2 component (dihydrolipoyllysine-residue acetyltransferase): KU306_04335.
  Alternative to steps 1-3: Pyruvate => Acetyl-CoA. Pyruvate + CoA + NAD+ <=> Acetyl-CoA + CO2 + NADH + H+ (R00209, EC 1.2.1.104). Catalysed by pyruvate dehydrogenase E1 component subunit alpha: KU306_02000, pdhA; pyruvate dehydrogenase E1 component subunit beta: KU306_04330, KU306_16220; dihydrolipoyl dehydrogenase: lpdA (KU306_04340); pyruvate dehydrogenase E2 component (dihydrolipoyllysine-residue acetyltransferase): KU306_04335. Alternatively: 2 Reduced ferredoxin + Acetyl-CoA + CO2 + 2 H+ <=> 2 Oxidized ferredoxin + Pyruvate + CoA (R01196, EC 1.2.7.1, 1.2.7.11). Catalysed by pyruvate ferredoxin oxidoreductase alpha subunit: KU306_11280; pyruvate ferredoxin oxidoreductase beta subunit: KU306_11275; 2-oxoglutarate/2-oxoacid ferredoxin oxidoreductase subunit alpha: KU306_09065; 2-oxoglutarate/2-oxoacid ferredoxin oxidoreductase subunit beta: KU306_09060.
(4) Enzyme N6-(dihydrolipoyl)lysine <=> Enzyme N6-(lipoyl)lysine. Enzyme N6-(dihydrolipoyl)lysine + NAD+ <=> Enzyme N6-(lipoyl)lysine + NADH + H+ (R07618, EC 1.8.1.4). Catalysed by dihydrolipoyl dehydrogenase: lpdA.

[Reaction sequence 3 (genes listed for only part of it)]
(1) alpha-D-Glucose => alpha-D-Glucose 6-phosphate. ATP + alpha-D-Glucose <=> ADP + alpha-D-Glucose 6-phosphate (R01786, EC 2.7.1.2). Catalysed by glucokinase: KU306_06615.
(2) alpha-D-Glucose 6-phosphate <=> D-Fructose 6-phosphate (R13199, EC 5.3.1.9). Catalysed by glucose-6-phosphate isomerase: KU306_02685.
(3) D-Fructose 6-phosphate => D-Fructose 1,6-bisphosphate. Reaction R00756 or R05805. No gene is listed for this step.
(4) D-Fructose 1,6-bisphosphate <=> Glycerone phosphate + D-Glyceraldehyde 3-phosphate. Reaction R01068 (KU306_12555, KU306_08485), as in step 7 of reaction sequence 1.
(5) Glycerone phosphate <=> D-Glyceraldehyde 3-phosphate. Reaction R01015 (tpiA), as in step 6 of reaction sequence 1.
(6) D-Glyceraldehyde 3-phosphate <=> 3-Phospho-D-glyceroyl phosphate. Reaction R01061 (gap, KU306_06975), as in step 5 of reaction sequence 1. Alternatively: Reaction R01063 (KU306_06975), as in step 5 of reaction sequence 1.
(7) 3-Phospho-D-glyceroyl phosphate <=> 3-Phospho-D-glycerate. Reaction R01512 (KU306_06990), as in step 4 of reaction sequence 1.
(8) 3-Phospho-D-glycerate <=> 2-Phospho-D-glycerate. Reaction R01518 (KU306_05195, gpmI), as in step 3 of reaction sequence 1.
(9) 2-Phospho-D-glycerate <=> Phosphoenolpyruvate. Reaction R00658 (eno), as in step 2 of reaction sequence 1.
(10) Phosphoenolpyruvate => Pyruvate. ATP + Pyruvate <=> ADP + Phosphoenolpyruvate (R00200, EC 2.7.1.40). Catalysed by pyruvate kinase: pyk (KU306_08580).

[Further reactions]
  beta-D-Glucose => beta-D-Glucose 6-phosphate. ATP + beta-D-Glucose <=> ADP + beta-D-Glucose 6-phosphate (R01600, EC 2.7.1.2). Catalysed by glucokinase: KU306_06615.
  alpha-D-Glucose 6-phosphate <=> beta-D-Glucose 6-phosphate (R02739, EC 5.3.1.9). Catalysed by glucose-6-phosphate isomerase: KU306_02685.
  alpha-D-Glucose 6-phosphate <=> beta-D-Fructose 6-phosphate (R02740, EC 5.3.1.9). Catalysed by glucose-6-phosphate isomerase: KU306_02685.
  Pyruvate <=> Phosphoenolpyruvate. ATP + Pyruvate + H2O <=> AMP + Phosphoenolpyruvate + Orthophosphate (R00199, EC 2.7.9.2). Catalysed by pyruvate, water dikinase: ppsA (KU306_08625).
  Acetyl-CoA => Acetate. ATP + Acetate + CoA <=> ADP + Acetyl-CoA + Orthophosphate (R00229, EC 6.2.1.13). Catalysed by acetate---CoA ligase (ADP-forming): KU306_09600.
  Acetate => Acetyl-CoA. ATP + Acetate + CoA <=> AMP + Diphosphate + Acetyl-CoA (R00235, EC 6.2.1.1). Catalysed by acetyl-CoA synthetase: KU306_07685, acs (KU306_09095), KU306_10855, KU306_12985, acs (KU306_17780), acs (KU306_17790).
  Acetaldehyde <=> Acetate. Acetaldehyde + NAD+ + H2O <=> Acetate + NADH + H+ (R00710, EC 1.2.1.3). Catalysed by aldehyde dehydrogenase (NAD+): KU306_10640.
  D-Glucose 1-phosphate <=> alpha-D-Glucose 6-phosphate (R00959, EC 5.4.2.2). Catalysed by phosphomannomutase / phosphoglucomutase: glmM (KU306_04510).

The pathway described above: Glycolysis / Gluconeogenesis - Haloferax larsenii
KEGG pathway hls00010
Class: Metabolism > Carbohydrate metabolism

[Modules complete in this genome]
  Glycolysis, core module involving three-carbon compounds (M00002)
  Gluconeogenesis, oxaloacetate => fructose-6P (M00003)
  Pyruvate oxidation, pyruvate => acetyl-CoA (M00307)
